# Aminoacyl-tRNA biosynthesis - Burkholderia humptydooensis FDAARGOS_899
KEGG pathway bhg00970
Organism: Burkholderia humptydooensis FDAARGOS_899 (Prokaryotes > Bacteria > Betaproteobacteria > Burkholderia)
Projected from a reference pathway through KEGG orthologs, so not all of it need apply to this organism.
Class: Genetic Information Processing > Translation

Reactions
L-Tyrosine => L-Tyrosyl-tRNA(Tyr). ATP + L-Tyrosine + tRNA(Tyr) <=> AMP + Diphosphate + L-Tyrosyl-tRNA(Tyr) (R02918, EC 6.1.1.1). Catalysed by tyrosyl-tRNA synthetase: I6G56_17195.
L-Alanine => L-Alanyl-tRNA. ATP + L-Alanine + tRNA(Ala) <=> AMP + Diphosphate + L-Alanyl-tRNA (R03038, EC 6.1.1.7). Catalysed by alanyl-tRNA synthetase: alaS (I6G56_09130).
L-Arginine => L-Arginyl-tRNA(Arg). ATP + L-Arginine + tRNA(Arg) <=> AMP + Diphosphate + L-Arginyl-tRNA(Arg) (R03646, EC 6.1.1.19). Catalysed by arginyl-tRNA synthetase: I6G56_03350.
L-Asparaginyl-tRNA(Asn) => L-Aspartyl-tRNA(Asn). L-Asparaginyl-tRNA(Asn) + L-Glutamate + Orthophosphate + ADP <=> L-Aspartyl-tRNA(Asn) + L-Glutamine + ATP + H2O (R04212, EC 6.3.5.6). Catalysed by aspartyl-tRNA(Asn)/glutamyl-tRNA(Gln) amidotransferase subunit A: gatA (I6G56_02235); aspartyl-tRNA(Asn)/glutamyl-tRNA(Gln) amidotransferase subunit B: gatB (I6G56_02240); aspartyl-tRNA(Asn)/glutamyl-tRNA(Gln) amidotransferase subunit C: gatC (I6G56_02230).
L-Cysteine => L-Cysteinyl-tRNA(Cys). ATP + L-Cysteine + tRNA(Cys) <=> AMP + Diphosphate + L-Cysteinyl-tRNA(Cys) (R03650, EC 6.1.1.16). Catalysed by cysteinyl-tRNA synthetase: I6G56_13395.
L-Glutamine => Glutaminyl-tRNA. ATP + L-Glutamine + tRNA(Gln) <=> AMP + Diphosphate + Glutaminyl-tRNA (R03652, EC 6.1.1.18). Catalysed by glutaminyl-tRNA synthetase: I6G56_09105.
Glutaminyl-tRNA => L-Glutamyl-tRNA(Gln). Glutaminyl-tRNA + L-Glutamate + Orthophosphate + ADP <=> L-Glutamyl-tRNA(Gln) + L-Glutamine + ATP + H2O (R03905, EC 6.3.5.7). Catalysed by aspartyl-tRNA(Asn)/glutamyl-tRNA(Gln) amidotransferase subunit A: gatA; aspartyl-tRNA(Asn)/glutamyl-tRNA(Gln) amidotransferase subunit B: gatB; aspartyl-tRNA(Asn)/glutamyl-tRNA(Gln) amidotransferase subunit C: gatC.
Glycine => Glycyl-tRNA(Gly). ATP + Glycine + tRNA(Gly) <=> AMP + Diphosphate + Glycyl-tRNA(Gly) (R03654, EC 6.1.1.14). Catalysed by glycyl-tRNA synthetase alpha chain: glyQ (I6G56_04530); glycyl-tRNA synthetase beta chain: I6G56_04525.
L-Histidine => L-Histidyl-tRNA(His). ATP + L-Histidine + tRNA(His) <=> AMP + Diphosphate + L-Histidyl-tRNA(His) (R03655, EC 6.1.1.21). Catalysed by histidyl-tRNA synthetase: hisS (I6G56_11955).
L-Isoleucine => L-Isoleucyl-tRNA(Ile). ATP + L-Isoleucine + tRNA(Ile) <=> AMP + Diphosphate + L-Isoleucyl-tRNA(Ile) (R03656, EC 6.1.1.5). Catalysed by isoleucyl-tRNA synthetase: ileS (I6G56_05630), ileS (I6G56_21380).
L-Leucine => L-Leucyl-tRNA. ATP + L-Leucine + tRNA(Leu) <=> AMP + Diphosphate + L-Leucyl-tRNA (R03657, EC 6.1.1.4). Catalysed by leucyl-tRNA synthetase: I6G56_17355, I6G56_23885.
L-Lysine => L-Lysyl-tRNA. ATP + L-Lysine + tRNA(Lys) <=> AMP + Diphosphate + L-Lysyl-tRNA (R03658, EC 6.1.1.6). Catalysed by lysyl-tRNA synthetase, class II: lysS (I6G56_13600).
L-Methionine => L-Methionyl-tRNA. ATP + L-Methionine + tRNA(Met) <=> AMP + Diphosphate + L-Methionyl-tRNA (R03659, EC 6.1.1.10). Catalysed by methionyl-tRNA synthetase: metG (I6G56_06065).
L-Methionyl-tRNA + 10-Formyltetrahydrofolate <=> Tetrahydrofolate + N-Formylmethionyl-tRNA (R03940, EC 2.1.2.9). Catalysed by methionyl-tRNA formyltransferase: I6G56_02140, I6G56_12220.
L-Phenylalanine => L-Phenylalanyl-tRNA(Phe). ATP + L-Phenylalanine + tRNA(Phe) <=> AMP + Diphosphate + L-Phenylalanyl-tRNA(Phe) (R03660, EC 6.1.1.20). Catalysed by phenylalanyl-tRNA synthetase alpha chain: pheS (I6G56_09460); phenylalanyl-tRNA synthetase beta chain: I6G56_09465.
L-Proline => L-Prolyl-tRNA(Pro). ATP + L-Proline + tRNA(Pro) <=> AMP + Diphosphate + L-Prolyl-tRNA(Pro) (R03661, EC 6.1.1.15). Catalysed by prolyl-tRNA synthetase: I6G56_17665.
L-Serine => L-Seryl-tRNA(Ser). ATP + L-Serine + tRNA(Ser) <=> AMP + Diphosphate + L-Seryl-tRNA(Ser) (R03662, EC 6.1.1.11). Catalysed by seryl-tRNA synthetase: serS (I6G56_15560).
L-Threonine => L-Threonyl-tRNA(Thr). ATP + L-Threonine + tRNA(Thr) <=> AMP + Diphosphate + L-Threonyl-tRNA(Thr) (R03663, EC 6.1.1.3). Catalysed by threonyl-tRNA synthetase: thrS (I6G56_09440).
L-Tryptophan => L-Tryptophanyl-tRNA(Trp). ATP + L-Tryptophan + tRNA(Trp) <=> AMP + Diphosphate + L-Tryptophanyl-tRNA(Trp) (R03664, EC 6.1.1.2). Catalysed by tryptophanyl-tRNA synthetase: I6G56_13490, trpS (I6G56_27305).
L-Valine => L-Valyl-tRNA(Val). ATP + L-Valine + tRNA(Val) <=> AMP + Diphosphate + L-Valyl-tRNA(Val) (R03665, EC 6.1.1.9). Catalysed by valyl-tRNA synthetase: I6G56_09280.
L-Aspartate => L-Aspartyl-tRNA(Asp). tRNA(Asp) + L-Aspartate + ATP <=> L-Aspartyl-tRNA(Asp) + Diphosphate + AMP (R05577, EC 6.1.1.12). Catalysed by aspartyl-tRNA synthetase: aspS (I6G56_04410).
L-Glutamate => L-Glutamyl-tRNA(Glu). tRNA(Glu) + L-Glutamate + ATP <=> L-Glutamyl-tRNA(Glu) + Diphosphate + AMP (R05578, EC 6.1.1.17). Catalysed by glutamyl-tRNA synthetase: I6G56_13255.
L-Serine => L-Seryl-tRNA(Sec). ATP + L-Serine + tRNA(Sec) <=> AMP + Diphosphate + L-Seryl-tRNA(Sec) (R08218, EC 6.1.1.11). Catalysed by seryl-tRNA synthetase: serS.
L-Seryl-tRNA(Sec) => L-Selenocysteinyl-tRNA(Sec). L-Seryl-tRNA(Sec) + Selenophosphoric acid <=> L-Selenocysteinyl-tRNA(Sec) + Orthophosphate (R08219, EC 2.9.1.1). Catalysed by L-seryl-tRNA(Ser) seleniumtransferase: I6G56_32265.

Other genes on the map
I6G56_07305: tRNA-Ala [K14218]
I6G56_13250: tRNA-Ala [K14218]
I6G56_19340: tRNA-Ala [K14218]
I6G56_31180: tRNA-Ala [K14218]
I6G56_06395: tRNA-Arg [K14219]
I6G56_08655: tRNA-Arg [K14219]
I6G56_15430: tRNA-Arg [K14219]
I6G56_15435: tRNA-Arg [K14219]
I6G56_19790: tRNA-Arg [K14219]
I6G56_14550: tRNA-Asn [K14220]
I6G56_14555: tRNA-Asn [K14220]
I6G56_12530: tRNA-Asp [K14221]
I6G56_13230: tRNA-Asp [K14221]
I6G56_13240: tRNA-Asp [K14221]
I6G56_14310: tRNA-Cys [K14222]
I6G56_03995: tRNA-Gln [K14223]
I6G56_13235: tRNA-Glu [K14224]
I6G56_13245: tRNA-Glu [K14224]
I6G56_14315: tRNA-Gly [K14225]
I6G56_14320: tRNA-Gly [K14225]
I6G56_15770: tRNA-Gly [K14225]
I6G56_19125: tRNA-Gly [K14225]
I6G56_09990: tRNA-His [K14226]
I6G56_07300: tRNA-Ile [K14227]
I6G56_18030: tRNA-Ile [K14227]
I6G56_19150: tRNA-Ile [K14227]
I6G56_31175: tRNA-Ile [K14227]
I6G56_05830: tRNA-Leu [K14228]
I6G56_07115: tRNA-Leu [K14228]
I6G56_09860: tRNA-Leu [K14228]
I6G56_09865: tRNA-Leu [K14228]
I6G56_12630: tRNA-Leu [K14228]
I6G56_02095: tRNA-Lys [K14229]
I6G56_16490: tRNA-Lys [K14229]
I6G56_04925: tRNA-Met [K14230]
I6G56_09935: tRNA-Met [K14230]
I6G56_13735: tRNA-Met [K14230]
I6G56_26345: tRNA-Ile [K14230]
I6G56_02175: tRNA-Phe [K14231]
I6G56_08600: tRNA-Pro [K14232]
I6G56_09500: tRNA-Pro [K14232]
I6G56_17705: tRNA-Pro [K14232]
I6G56_13365: tRNA-Ser [K14233]
I6G56_15475: tRNA-Ser [K14233]
I6G56_15555: tRNA-Ser [K14233]
I6G56_31340: tRNA-Ser [K14233]
I6G56_15360: tRNA-Thr [K14234]
I6G56_18540: tRNA-Thr [K14234]
I6G56_19120: tRNA-Thr [K14234]
I6G56_19110: tRNA-Trp [K14235]
I6G56_19130: tRNA-Tyr [K14236]
I6G56_09435: tRNA-Val [K14237]
I6G56_12555: tRNA-Val [K14237]
I6G56_13865: tRNA-Val [K14237]
I6G56_28140: tRNA-Val [K14237]
I6G56_32275: tRNA-Sec [K14238]
